Na+-translocating Fd:NADH oxidoreductase in Providencia stuartii MRSN 2154

Genome GCF_000259175.1 (Gammaproteobacteria); 6 of 6 orthologous groups present.

- RnfA, Na+-translocating ferredoxin:NAD+ oxidoreductase RNF, RnfA subunit (COG4657; EC 7.2.1.2): S70_RS00355 (WP_004920088.1, 193 aa)
- RnfB, Na+-translocating ferredoxin:NAD+ oxidoreductase RNF, RnfB subunit (COG2878; EC 7.2.1.2): S70_RS00360 (WP_014656039.1, 208 aa)
- RnfC, Na+-translocating ferredoxin:NAD+ oxidoreductase  RNF, RnfC subunit (COG4656; EC 7.2.1.2): S70_RS00365 (WP_014656040.1, 784 aa)
- RnfD, Na+-translocating ferredoxin:NAD+ oxidoreductase  RNF, RnfD subunit (COG4658; EC 7.2.1.2): S70_RS00370 (WP_004920098.1, 361 aa)
- RnfE, Na+-translocating ferredoxin:NAD+ oxidoreductase  RNF, RnfE subunit (COG4660; EC 7.2.1.2): S70_RS00380 (WP_004920103.1, 238 aa)
- RnfG, Na+-translocating ferredoxin:NAD+ oxidoreductase RNF, RnfG subunit (COG4659; EC 7.2.1.2): S70_RS00375 (WP_004920100.1, 208 aa)
